Clusters of the STRING functional association network
Organism: Glycine max

Nuclear dicing body, and Nuclear speck: A0A0R0ERJ1, C6SVE9_SOYBN, I1JPG4_SOYBN, K7KJW7_SOYBN, K7L0B0_SOYBN, K7MV92_SOYBN
Mixed, incl. TraB/PryY-like, and Zinc-binding: A0A0R0KCL8, A0A368UI35, C6SZ29_SOYBN, C6T170_SOYBN, I1MVP3_SOYBN
Mixed, incl. La domain containing protein, and At2g23090-like: LOC100787722, A0A0R0F2U9, LOC100795185, A0A0R0KRZ3, I1JCE3_SOYBN, I1JTY2_SOYBN, I1K7H8_SOYBN, I1LBX9_SOYBN, I1LI44_SOYBN, I1M9J3_SOYBN, I1NIH4_SOYBN, K7K470_SOYBN, K7K4P7_SOYBN, K7LLG9_SOYBN, K7LN43_SOYBN, K7LQU0_SOYBN, K7LYZ0_SOYBN, K7M702_SOYBN, K7MGX3_SOYBN, K7MN31_SOYBN
Mixed, incl. La domain containing protein, and Plant specific mitochondrial import receptor subunit TOM20: A0A0R0KRZ3, I1JCE3_SOYBN, I1JTY2_SOYBN, I1K7H8_SOYBN, I1LBX9_SOYBN, I1LI44_SOYBN, I1M9J3_SOYBN, I1NIH4_SOYBN, K7K470_SOYBN, K7LYZ0_SOYBN, K7MGX3_SOYBN, K7MN31_SOYBN
Microtubule bundle formation, and La domain containing protein: I1K7H8_SOYBN, I1LI44_SOYBN, I1M9J3_SOYBN, K7MGX3_SOYBN, K7MN31_SOYBN
Plant specific mitochondrial import receptor subunit TOM20, and Protein BREVIS RADIX-like: I1JTY2_SOYBN, I1LBX9_SOYBN, I1NIH4_SOYBN, K7K470_SOYBN, K7LYZ0_SOYBN
rDNA protrusion, and Histone transcription regulator 3/CABIN1: LOC100787722, A0A0R0F2U9, LOC100795185, K7LQU0_SOYBN, K7M702_SOYBN
Mixed, incl. Protein of unknown function DUF3755, and B3 domain-containing protein At2g31720-like: A0A0R0EEJ5, LOC100807371, A0A0R0I1A9, A0A0R0IRU1, A0A0R0IVF0, A0A0R0IX90, A0A0R0J1P2, A0A0R0K3L5, A0A0R0KL07, A0A0R0KSX8, A0A0R0L361, A0A0R0LEP5, C6SW97_SOYBN, C6TLJ6_SOYBN, I1JA89_SOYBN, I1JGM1_SOYBN, I1JGT5_SOYBN, I1JHF8_SOYBN, I1JHG3_SOYBN, I1JQ43_SOYBN, I1K203_SOYBN, I1K6F3_SOYBN, I1K7S8_SOYBN, I1KHR6_SOYBN, I1KPE3_SOYBN, I1L8K9_SOYBN, I1L8L6_SOYBN, I1LGE1_SOYBN, I1LIX6_SOYBN, I1LML0_SOYBN, I1LR58_SOYBN, I1M1Y8_SOYBN, I1M4U4_SOYBN, I1M581_SOYBN, I1MD44_SOYBN, I1MIF4_SOYBN, I1MJA3_SOYBN, I1MSY7_SOYBN, I1MZ70_SOYBN, I1MZW2_SOYBN, I1N2D4_SOYBN, I1NAQ3_SOYBN, I1NJF6_SOYBN, K7K368_SOYBN, K7K4M0_SOYBN, K7KF30_SOYBN, K7KHV7_SOYBN, K7L1A2_SOYBN, K7LD48_SOYBN, K7LGJ8_SOYBN, K7LJJ4_SOYBN, K7LPE7_SOYBN, K7LQD4_SOYBN, K7LT42_SOYBN, K7LZH3_SOYBN, K7LZH5_SOYBN, K7M826_SOYBN, K7MMA5_SOYBN, K7MYG2_SOYBN, K7MYU4_SOYBN
Mixed, incl. Protein of unknown function DUF3755, and B3 domain-containing protein At2g31720-like: A0A0R0EEJ5, LOC100807371, A0A0R0IVF0, A0A0R0IX90, A0A0R0K3L5, A0A0R0KSX8, A0A0R0L361, A0A0R0LEP5, C6TLJ6_SOYBN, I1JGM1_SOYBN, I1JGT5_SOYBN, I1JHF8_SOYBN, I1JHG3_SOYBN, I1JQ43_SOYBN, I1K203_SOYBN, I1KHR6_SOYBN, I1L8K9_SOYBN, I1L8L6_SOYBN, I1LIX6_SOYBN, I1LML0_SOYBN, I1M1Y8_SOYBN, I1M4U4_SOYBN, I1M581_SOYBN, I1MD44_SOYBN, I1MIF4_SOYBN, I1MSY7_SOYBN, I1MZ70_SOYBN, I1MZW2_SOYBN, I1N2D4_SOYBN, I1NAQ3_SOYBN, I1NJF6_SOYBN, K7K368_SOYBN, K7K4M0_SOYBN, K7L1A2_SOYBN, K7LD48_SOYBN, K7LGJ8_SOYBN, K7LJJ4_SOYBN, K7LPE7_SOYBN, K7LT42_SOYBN, K7LZH3_SOYBN, K7LZH5_SOYBN, K7M826_SOYBN, K7MMA5_SOYBN, K7MYU4_SOYBN
Mixed, incl. Protein of unknown function DUF3755, and B3 domain-containing protein At2g31720-like: LOC100807371, A0A0R0IX90, A0A0R0K3L5, A0A0R0KSX8, A0A0R0L361, A0A0R0LEP5, I1JGM1_SOYBN, I1JGT5_SOYBN, I1JHF8_SOYBN, I1JHG3_SOYBN, I1JQ43_SOYBN, I1K203_SOYBN, I1KHR6_SOYBN, I1L8K9_SOYBN, I1LIX6_SOYBN, I1LML0_SOYBN, I1M1Y8_SOYBN, I1M4U4_SOYBN, I1M581_SOYBN, I1MD44_SOYBN, I1MIF4_SOYBN, I1MSY7_SOYBN, I1MZ70_SOYBN, I1MZW2_SOYBN, I1N2D4_SOYBN, I1NAQ3_SOYBN, I1NJF6_SOYBN, K7K368_SOYBN, K7K4M0_SOYBN, K7L1A2_SOYBN, K7LD48_SOYBN, K7LJJ4_SOYBN, K7LPE7_SOYBN, K7LT42_SOYBN, K7LZH3_SOYBN, K7M826_SOYBN, K7MMA5_SOYBN, K7MYU4_SOYBN
Mixed, incl. Protein of unknown function DUF3755, and Negative regulation of histone H3-K9 acetylation: LOC100807371, A0A0R0KSX8, I1JGM1_SOYBN, I1JGT5_SOYBN, I1JQ43_SOYBN, I1KHR6_SOYBN, I1L8K9_SOYBN, I1LIX6_SOYBN, I1LML0_SOYBN, I1M4U4_SOYBN, I1M581_SOYBN, I1MD44_SOYBN, I1MIF4_SOYBN, I1MSY7_SOYBN, I1MZ70_SOYBN, I1NAQ3_SOYBN, I1NJF6_SOYBN, K7L1A2_SOYBN, K7LD48_SOYBN, K7LJJ4_SOYBN, K7LPE7_SOYBN, K7LT42_SOYBN, K7LZH3_SOYBN, K7MMA5_SOYBN, K7MYU4_SOYBN
Mixed, incl. Negative regulation of histone H3-K9 acetylation, and Tissue homeostasis: A0A0R0KSX8, I1JGM1_SOYBN, I1JGT5_SOYBN, I1JQ43_SOYBN, I1KHR6_SOYBN, I1L8K9_SOYBN, I1LML0_SOYBN, I1M4U4_SOYBN, I1MD44_SOYBN, I1MIF4_SOYBN, I1MSY7_SOYBN, I1MZ70_SOYBN, I1NAQ3_SOYBN, I1NJF6_SOYBN, K7LD48_SOYBN, K7LJJ4_SOYBN, K7LPE7_SOYBN, K7LZH3_SOYBN, K7MMA5_SOYBN, K7MYU4_SOYBN
Mixed, incl. Negative regulation of histone H3-K9 acetylation, and Tissue homeostasis: I1JGM1_SOYBN, I1JGT5_SOYBN, I1JQ43_SOYBN, I1KHR6_SOYBN, I1LML0_SOYBN, I1M4U4_SOYBN, I1MIF4_SOYBN, I1MSY7_SOYBN, I1MZ70_SOYBN, I1NAQ3_SOYBN, I1NJF6_SOYBN, K7LD48_SOYBN, K7LJJ4_SOYBN, K7LZH3_SOYBN, K7MMA5_SOYBN
Mixed, incl. Protein of unknown function DUF2301, and PGAP1-like protein: I1JGM1_SOYBN, I1JGT5_SOYBN, I1JQ43_SOYBN, I1KHR6_SOYBN, I1LML0_SOYBN, I1MIF4_SOYBN, I1MZ70_SOYBN, I1NAQ3_SOYBN, I1NJF6_SOYBN, K7LD48_SOYBN
Mixed, incl. Protein of unknown function DUF2301, and Methyltransferase domain: I1KHR6_SOYBN, I1MIF4_SOYBN, I1MZ70_SOYBN, I1NAQ3_SOYBN, I1NJF6_SOYBN
Mixed, incl. Ring finger protein 123, SPRY domain, and F-box protein EID1-like: A0A0R0J282, I1JPG3_SOYBN, I1JQL8_SOYBN, I1KBB2_SOYBN, I1L4R0_SOYBN, K7N268_SOYBN
Pollen receptor-like kinase 1-6/SFR4-like, and Protein kinase domain: A0A0R0IX90, A0A0R0K3L5, I1JHF8_SOYBN, I1K203_SOYBN, I1MZW2_SOYBN, I1N2D4_SOYBN, K7M826_SOYBN
Mixed, incl. Protein of unknown function DUF3755, and GDP-L-galactose/GDP-D-glucose phosphorylase: A0A0R0EEJ5, A0A0R0IVF0, C6TLJ6_SOYBN, I1L8L6_SOYBN, K7LGJ8_SOYBN, K7LZH5_SOYBN
Mixed, incl. Protein of unknown function, DUF604, and DC1: A0A0R0I1A9, A0A0R0IRU1, A0A0R0J1P2, A0A0R0KL07, C6SW97_SOYBN, I1JA89_SOYBN, I1K6F3_SOYBN, I1K7S8_SOYBN, I1KPE3_SOYBN, I1LGE1_SOYBN, I1LR58_SOYBN, I1MJA3_SOYBN, K7KF30_SOYBN, K7KHV7_SOYBN, K7LQD4_SOYBN, K7MYG2_SOYBN
Mixed, incl. Protein of unknown function, DUF604, and Protein of unknown function DUF2301: A0A0R0I1A9, A0A0R0IRU1, I1JA89_SOYBN, I1K6F3_SOYBN, I1K7S8_SOYBN, I1KPE3_SOYBN, I1LR58_SOYBN, K7KF30_SOYBN, K7KHV7_SOYBN, K7LQD4_SOYBN, K7MYG2_SOYBN
Mixed, incl. Protein of unknown function DUF2301, and Protein kinase C conserved region 1 (C1) domains (Cysteine-rich domains): A0A0R0I1A9, A0A0R0IRU1, I1JA89_SOYBN, K7KHV7_SOYBN, K7LQD4_SOYBN, K7MYG2_SOYBN
Succinate dehydrogenase subunit 7, mitochondrial, and Succinate dehydrogenase subunit 5, mitochondrial: A0A0R0FHZ8, LOC100500565, C6SYY0_SOYBN, I1JX41_SOYBN, I1M8K9_SOYBN
Mostly uncharacterized, incl. Ring finger protein 123, SPRY domain, and Ycf1: A0A0R0IPC8, A0A0R0K7Y9, A0A0R0KAA5, A0A0R0LFV0, LOC100819738, I1KXH3_SOYBN, I1M9U2_SOYBN, K7K9P1_SOYBN, K7KDU8_SOYBN, K7KLL7_SOYBN, K7LEN9_SOYBN, K7LHY8_SOYBN
Mixed, incl. Ring finger protein 123, SPRY domain, and Ycf1: LOC100819738, I1M9U2_SOYBN, K7K9P1_SOYBN, K7KDU8_SOYBN, K7KLL7_SOYBN, K7LEN9_SOYBN
Mixed, incl. Bromo domain, and Outer kinetochore: GLYMA_U045400, GLYMA_U045500, A0A0R0EXZ3, A0A0R0F105, A0A0R0F9G4, A0A0R0FU46, A0A0R0GF96, A0A0R0GYZ1, A0A0R0I9Z0, A0A0R0IIF1, LOC100780669, A0A0R0K6F4, A0A0R0KME4, LOC100810326, I1JRE8_SOYBN, I1K9W2_SOYBN, I1KAQ0_SOYBN, I1KLF3_SOYBN, I1KP31_SOYBN, I1LUL1_SOYBN, I1M0F7_SOYBN, I1M2A6_SOYBN, I1M493_SOYBN, I1M9A4_SOYBN, I1MEC5_SOYBN, I1MEZ0_SOYBN, I1MX33_SOYBN, I1NAX4_SOYBN, I1NAY3_SOYBN, K7K3Z9_SOYBN, K7K7W6_SOYBN, K7KA20_SOYBN, K7KG67_SOYBN, K7KQ23_SOYBN, K7KY04_SOYBN, K7L5P1_SOYBN, K7LUD5_SOYBN, K7M2K1_SOYBN, K7MFS4_SOYBN, K7MGB0_SOYBN, K7N597_SOYBN
Mixed, incl. Putative transcription factor GTE, bromodomain, and Chromatin modification-related protein Eaf7/MRGBP: A0A0R0EXZ3, A0A0R0FU46, A0A0R0GF96, A0A0R0IIF1, LOC100780669, A0A0R0K6F4, I1JRE8_SOYBN, I1KLF3_SOYBN, I1KP31_SOYBN, I1LUL1_SOYBN, I1M0F7_SOYBN, I1M2A6_SOYBN, I1M493_SOYBN, I1MEC5_SOYBN, I1MEZ0_SOYBN, K7K3Z9_SOYBN, K7KY04_SOYBN, K7LUD5_SOYBN, K7M2K1_SOYBN, K7MFS4_SOYBN, K7MGB0_SOYBN
Mixed, incl. Chromatin modification-related protein Eaf7/MRGBP, and Putative transcription factor GTE, bromodomain: A0A0R0GF96, A0A0R0IIF1, LOC100780669, A0A0R0K6F4, I1KLF3_SOYBN, I1KP31_SOYBN, I1M0F7_SOYBN, I1M2A6_SOYBN, I1M493_SOYBN, I1MEC5_SOYBN, K7KY04_SOYBN, K7LUD5_SOYBN, K7M2K1_SOYBN
Mixed, incl. Chromatin modification-related protein Eaf7/MRGBP, and Recycling endosome membrane: A0A0R0GF96, A0A0R0K6F4, I1KLF3_SOYBN, I1KP31_SOYBN, I1M0F7_SOYBN, I1M2A6_SOYBN, I1MEC5_SOYBN
Putative transcription factor GTE, bromodomain, and ASXL, HARE-HTH domain: A0A0R0IIF1, LOC100780669, I1M493_SOYBN, K7KY04_SOYBN, K7LUD5_SOYBN, K7M2K1_SOYBN
Mixed, incl. Putative transcription factor GTE, bromodomain, and Regulation of TP53 Activity through Acetylation: A0A0R0FU46, I1JRE8_SOYBN, I1MEZ0_SOYBN, K7K3Z9_SOYBN, K7MGB0_SOYBN
Mixed, incl. Cupin-like domain 8, and Spindle and kinetochore-associated protein 3: A0A0R0F105, A0A0R0F9G4, A0A0R0GYZ1, A0A0R0I9Z0, A0A0R0KME4, LOC100810326, I1K9W2_SOYBN, I1KAQ0_SOYBN, I1NAX4_SOYBN, I1NAY3_SOYBN, K7K7W6_SOYBN, K7KA20_SOYBN, K7KG67_SOYBN, K7KQ23_SOYBN, K7L5P1_SOYBN, K7N597_SOYBN
Spindle and kinetochore-associated protein 3, and Histone H4-R3 methylation: A0A0R0F9G4, A0A0R0KME4, I1NAX4_SOYBN, I1NAY3_SOYBN, K7KG67_SOYBN
Phagocytosis, and Negative regulation of histone H3-K9 acetylation: A0A0R0GYZ1, A0A0R0I9Z0, I1K9W2_SOYBN, K7K7W6_SOYBN, K7N597_SOYBN
Mixed, incl. LIM domain, and Lateral organ boundaries, LOB: LOC100306560, A0A0R0GBU0, A0A0R0I6V2, A0A0R0INE1, LBD34, A0A0R0JEY4, A0A0R0JVD6, A0A0R0K9J7, A0A0R0L0P9, LOC100779153, LOC100819950, A0A0R0L795, C6SWM5_SOYBN, C6TJL6_SOYBN, I1JHI4_SOYBN, I1JZX3_SOYBN, I1K843_SOYBN, I1KCJ1_SOYBN, LBD31, I1KMT6_SOYBN, I1KR17_SOYBN, LBD32, I1KUC0_SOYBN, I1L0C8_SOYBN, I1LL23_SOYBN, I1LLR5_SOYBN, I1LNU6_SOYBN, I1LR62_SOYBN, I1LVZ8_SOYBN, I1LX52_SOYBN, I1MG13_SOYBN, K7K3V1_SOYBN, K7K7V3_SOYBN, K7KAA0_SOYBN, K7KJ92_SOYBN, LBD22, K7KQ80_SOYBN, K7L5T5_SOYBN, K7LIC8_SOYBN, K7LN93_SOYBN, K7MKS0_SOYBN, K7MM90_SOYBN, K7MV60_SOYBN, K7N1M5_SOYBN, K7N2C2_SOYBN
Mixed, incl. Lateral organ boundaries, LOB, and Protein EXORDIUM-like: LOC100306560, A0A0R0INE1, LBD34, A0A0R0JEY4, A0A0R0JVD6, A0A0R0L0P9, LOC100779153, LOC100819950, A0A0R0L795, C6TJL6_SOYBN, I1JHI4_SOYBN, LBD31, I1KR17_SOYBN, LBD32, I1KUC0_SOYBN, I1L0C8_SOYBN, I1LLR5_SOYBN, I1LVZ8_SOYBN, I1LX52_SOYBN, I1MG13_SOYBN, K7K3V1_SOYBN, K7K7V3_SOYBN, K7KAA0_SOYBN, K7KJ92_SOYBN, LBD22, K7KQ80_SOYBN, K7L5T5_SOYBN, K7LN93_SOYBN, K7MM90_SOYBN
Mixed, incl. Protein EXORDIUM-like, and Lateral organ boundaries, LOB: LOC100306560, A0A0R0INE1, A0A0R0JVD6, A0A0R0L0P9, LOC100779153, LOC100819950, A0A0R0L795, C6TJL6_SOYBN, I1JHI4_SOYBN, LBD31, I1KR17_SOYBN, LBD32, I1KUC0_SOYBN, I1L0C8_SOYBN, I1LLR5_SOYBN, I1LVZ8_SOYBN, I1LX52_SOYBN, I1MG13_SOYBN, K7K7V3_SOYBN, K7KAA0_SOYBN, K7KJ92_SOYBN, K7KQ80_SOYBN, K7L5T5_SOYBN
Mixed, incl. Protein EXORDIUM-like, and Citric acid cycle (TCA cycle): A0A0R0INE1, A0A0R0JVD6, A0A0R0L0P9, LOC100779153, LOC100819950, I1JHI4_SOYBN, I1KR17_SOYBN, LBD32, K7KAA0_SOYBN, K7KJ92_SOYBN
Short-chain dehydrogenase/reductase, conserved site, and Citric acid cycle (TCA cycle): A0A0R0INE1, A0A0R0JVD6, LOC100779153, LOC100819950, I1JHI4_SOYBN
Nuclear speck: A0A0R0IPC8, A0A0R0K7Y9, A0A0R0KAA5, A0A0R0LFV0, I1KXH3_SOYBN, K7LHY8_SOYBN
Mixed, incl. Vesicle uncoating, and Gamma interferon inducible lysosomal thiol reductase (GILT): LOC100306560, A0A0R0L795, C6TJL6_SOYBN, LBD31, I1L0C8_SOYBN, I1LLR5_SOYBN, I1LVZ8_SOYBN, I1MG13_SOYBN, K7K7V3_SOYBN, K7KQ80_SOYBN, K7L5T5_SOYBN
